Organism: Lolium perenne
Source: MapMan bin assignment (PLAZA 5.0)

Component (4):
V3.Lp_chr1_0G14634, V3.Lp_chr3_0G18100, V3.Lp_chr3_0G18102, V3.Lp_chr5_0G9080

Component Metaxin (1):
V3.Lp_chr7_0.1G1348

MapMan bin: Protein translocation > mitochondrion > outer mitochondrion membrane SAM insertion system
Identifier: 23.2.2
Parent bin: Protein translocation > mitochondrion
Child terms with annotated genes: Protein translocation > mitochondrion > outer mitochondrion membrane SAM insertion system > component SAM/Tob55 (4); Protein translocation > mitochondrion > outer mitochondrion membrane SAM insertion system > component Metaxin (1)
